# Chloroalkane and chloroalkene degradation - Paraburkholderia xenovorans LB400
KEGG pathway bxb00625
Organism: Paraburkholderia xenovorans LB400 (Prokaryotes > Bacteria > Betaproteobacteria > Paraburkholderia)
Derived from the reference map by orthology, which does not show that the pathway is active here.
Class: Metabolism > Xenobiotics biodegradation and metabolism

Reactions
Formaldehyde => Formate. Formaldehyde + NAD+ + H2O <=> Formate + NADH + H+ (R00604, EC 1.2.1.46). Catalysed by glutathione-independent formaldehyde dehydrogenase: fdhA (DR64_6892), DR64_8350.
2-Chloroethanol => Chloroacetaldehyde. 2-Chloroethanol + 2 Ferricytochrome c <=> Chloroacetaldehyde + 2 Ferrocytochrome c + 2 H+ (R05285, EC 1.1.2.8). Catalysed by alcohol dehydrogenase (cytochrome c): DR64_5647, DR64_4744.
Chloroacetaldehyde => Chloroacetic acid. Chloroacetaldehyde + NAD+ + H2O <=> Chloroacetic acid + NADH + H+ (R05286, EC 1.2.1.3). Catalysed by aldehyde dehydrogenase (NAD+): DR64_6296, DR64_4591, DR64_1101, DR64_1296, DR64_6799, DR64_6705, DR64_5051, DR64_8539, DR64_7727, DR64_4103, DR64_4478.
Chloroacetic acid => Glycolate. Chloroacetic acid + H2O <=> Glycolate + Hydrochloric acid (R05287, EC 3.8.1.2, 3.8.1.3). Catalysed by 2-haloacid dehalogenase: DR64_2612, dehII (DR64_3813), dehII (DR64_5662), dehII (DR64_6800), dehII (DR64_7728), dehII (DR64_4638); haloacetate dehalogenase: DR64_1953.
trans-3-Chloro-2-propene-1-ol => trans-3-Chloroallyl aldehyde. trans-3-Chloro-2-propene-1-ol + NAD+ <=> trans-3-Chloroallyl aldehyde + NADH + H+ (R05233, EC 1.1.1.1). Catalysed by S-(hydroxymethyl)glutathione dehydrogenase / alcohol dehydrogenase: DR64_2881; alcohol dehydrogenase, propanol-preferring: DR64_4005, DR64_4034, DR64_7920.
trans-3-Chloroallyl aldehyde => trans-3-Chloroacrylic acid. trans-3-Chloroallyl aldehyde + H2O <=> trans-3-Chloroacrylic acid + 2 H+ (R05237, EC 1.2.1.3). Catalysed by aldehyde dehydrogenase (NAD+): DR64_6296, DR64_4591, DR64_1101, DR64_1296, DR64_6799, DR64_6705, DR64_5051, DR64_8539, DR64_7727, DR64_4103, DR64_4478.
cis-3-Chloro-2-propene-1-ol => cis-3-Chloroallyl aldehyde. cis-3-Chloro-2-propene-1-ol + NAD+ <=> cis-3-Chloroallyl aldehyde + NADH + H+ (R05234, EC 1.1.1.1). Catalysed by S-(hydroxymethyl)glutathione dehydrogenase / alcohol dehydrogenase: DR64_2881; alcohol dehydrogenase, propanol-preferring: DR64_4005, DR64_4034, DR64_7920.
cis-3-Chloroallyl aldehyde => cis-3-Chloroacrylic acid. cis-3-Chloroallyl aldehyde + H2O <=> cis-3-Chloroacrylic acid + 2 H+ (R05238, EC 1.2.1.3). Catalysed by aldehyde dehydrogenase (NAD+): DR64_6296, DR64_4591, DR64_1101, DR64_1296, DR64_6799, DR64_6705, DR64_5051, DR64_8539, DR64_7727, DR64_4103, DR64_4478.
Acetylene => Ethylene. Acetylene + Reduced ferredoxin + 2 H+ + ATP + H2O <=> Ethylene + Oxidized ferredoxin + ADP + Orthophosphate (R05496, EC 1.18.6.1). Catalysed by nitrogenase molybdenum-iron protein alpha chain: nifD (DR64_6773); nitrogenase iron protein NifH: nifH (DR64_6772); nitrogenase molybdenum-iron protein beta chain: nifK (DR64_6774).

Compounds on the reference map, across all species
CO2; Acetyl-CoA; Glyoxylate; Formate; Formaldehyde; Acetaldehyde; Glycolate; Oxalate; 3-Oxopropanoate; CO; Ethylene glycol; Acetylene; Dichloromethane; Ethylene; Ethylene oxide; trans-1,3-Dichloropropene; cis-1,3-Dichloropropene; trans-3-Chloro-2-propene-1-ol; cis-3-Chloro-2-propene-1-ol; trans-3-Chloroallyl aldehyde; trans-3-Chloroacrylic acid; cis-3-Chloroacrylic acid; 1,2-Dichloroethane; 2-Chloroethanol; Chloroacetaldehyde; Chloroacetic acid; Tetrachloroethene; Trichloroethene; trans-1,2-Dichloroethene; cis-1,2-Dichloroethene; Vinyl chloride; Trichloroethanol; TCE epoxide; Dichloroacetate; Trichloroacetate; Chloral; cis-3-Chloroallyl aldehyde; 1,1,1-Trichloroethane; 1,1-Dichloroethane; Chloroethane; Chloroethylene oxide; 2-Hydroxyethyl-CoM; 2-Chloro-2-hydroxyethyl-CoM

Related pathways
Pyruvate metabolism; Glyoxylate and dicarboxylate metabolism; Methane metabolism
